# Estrogen signaling pathway - Balaenoptera acutorostrata scammoni (minke whale)
KEGG pathway bacu04915
Organism: Balaenoptera acutorostrata scammoni (minke whale) (Eukaryotes > Animals > Mammals > Artiodactyla)
Genes are placed on KEGG's reference pathway by orthology. The organism may not use every step.
Class: Organismal Systems > Endocrine system

[Interactions and regulation (reference wiring, genes placed by orthology)]
  Estradiol-17beta binds ESR1/ESR2.
  GNAS/103004158 [GNAS] activates SRC and ADCY1 group (ADCY1, ADCY2, ADCY3, ADCY4, ADCY5, ADCY6, ADCY7, ADCY8, ADCY9).
  SRC activates MMP2/MMP9.
  MMP2/MMP9 activates HBEGF.
  HBEGF activates HBEGF.
  HBEGF activates EGFR.
  EGFR activates SHC1 group (SHC1, SHC2, SHC3, SHC4) and PIK3CA group (PIK3CA, PIK3CB, PIK3CD, PIK3R1, PIK3R3, PIK3R2).
  SHC1 group activates GRB2.
  GRB2 activates SOS1/SOS2.
  SOS1/SOS2 activates HRAS/KRAS/NRAS.
  HRAS/KRAS/NRAS activates RAF1.
  RAF1 activates MAP2K1/MAP2K2.
  MAP2K1/MAP2K2 activates MAPK1/MAPK3.
  MAPK1/MAPK3 activates ESR1/ESR2 and CREB1 group (CREB1, ATF2, ATF4, CREB3L2, CREB3, CREB3L4, CREB3L1, CREB3L3, CREB5, ATF6B) by phosphorylation.
  ESR1/ESR2 binds FOS group (FOS, JUN, SP1, 103014668 [JUN]).
  PIK3CA group indirectly activates AKT3/AKT2/AKT1.
  ADCY1 group activates 3',5'-Cyclic AMP.
  3',5'-Cyclic AMP activates PRKACA/PRKACB.
  PRKACA/PRKACB inhibits RAF1.
  The complex of NCOA1/NCOA2/NCOA3 + ESR1/ESR2 induces expression of BCL2, EBAG9, KRT12 group (KRT12, KRT40, KRT18, KRT32, KRT14, KRT16, KRT24, KRT23, KRT33A, KRT36, KRT13, KRT19, KRT15, KRT17, 102998388 [KRT1], 103015851 [KRT1]), CTSD, TFF1, PGR and GREB1.
  The complex of NCOA1/NCOA2/NCOA3 + ESR1/ESR2 induces expression of TFF1, PGR, TGFA and RARA.
  4-Aminobutanoate activates GABBR2/GABBR1.
  GABBR2/GABBR1 activates GNAI3 group (GNAI3, GNAI2, GNAI1, GNAO1).
  GNAI3 group activates KCNJ3 group (KCNJ3, KCNJ6, KCNJ9, KCNJ5).
  OPRM1 activates GNAI3 group.
  GNAQ activates PLCB4 group (PLCB4, PLCB3, PLCB2, PLCB1).
  PLCB4 group activates Diacylglycerol and D-myo-Inositol 1,4,5-trisphosphate.
  D-myo-Inositol 1,4,5-trisphosphate activates ITPR1/ITPR2/ITPR3.
  Diacylglycerol activates PRKCD.
  PRKCD activates ADCY1 group.
  PRKACA/PRKACB inhibits KCNJ3 group.
  PRKACA/PRKACB activates CREB1 group by phosphorylation.
  Calcium cation activates CALML4 group (CALML4, CALM2, CALM1, CALM3).
  CALML4 group activates NOS3.
  NOS3 activates Nitric oxide.
  Nitric oxide activates CREB1 group.
  Estradiol-17beta activates ESR1/ESR2.
  ESR1/ESR2 activates SRC.
  SRC activates PIK3CA group and HRAS/KRAS/NRAS.
  AKT3/AKT2/AKT1 activates NOS3.

[Genes]
  PIK3CA (103012691): phosphatidylinositol-4,5-bisphosphate 3-kinase catalytic subunit alpha [K00922; EC 2.7.1.153]
  PIK3CB (103012931): phosphatidylinositol-4,5-bisphosphate 3-kinase catalytic subunit beta [K00922; EC 2.7.1.153]
  PIK3CD (103014043): phosphatidylinositol-4,5-bisphosphate 3-kinase catalytic subunit delta [K00922; EC 2.7.1.153]
  CTSD (103017977): cathepsin D [K01379; EC 3.4.23.5]
  MMP2 (103016736): matrix metallopeptidase 2 [K01398; EC 3.4.24.24]
  MMP9 (103016628): matrix metallopeptidase 9 [K01403; EC 3.4.24.35]
  BCL2 (103015542): BCL2, apoptosis regulator [K02161]
  CALML4 (102997439): calmodulin like 4 [K02183]
  CALM2 (103000595): calmodulin 2 [K02183]
  CALM1 (103001836): calmodulin 1 [K02183]
  CALM3 (103021089): calmodulin 3 [K02183]
  PIK3R1 (103007464): phosphoinositide-3-kinase regulatory subunit 1 [K02649]
  PIK3R3 (103008077): phosphoinositide-3-kinase regulatory subunit 3 [K02649]
  PIK3R2 (103009307): phosphoinositide-3-kinase regulatory subunit 2 [K02649]
  HRAS (103006545): HRas proto-oncogene, GTPase [K02833]
  SOS1 (102999196): SOS Ras/Rac guanine nucleotide exchange factor 1 [K03099]
  SOS2 (103019365): SOS Ras/Rho guanine nucleotide exchange factor 2 [K03099]
  HSPA8 (103008337): heat shock protein family A (Hsp70) member 8 [K03283]
  103019729: heat shock 70 kDa protein 1B-like [K03283]
  103020014: heat shock 70 kDa protein 1B-like [K03283]
  HSPA1L (103020298): heat shock protein family A (Hsp70) member 1 like [K03283]
  HSP90AA1 (103004882): heat shock protein 90 alpha family class A member 1 [K04079]
  HSP90AB1 (103011214): heat shock protein 90 alpha family class B member 1 [K04079]
  OPRM1 (103020254): opioid receptor mu 1 [K04215]
  PRKACA (103000011): protein kinase cAMP-activated catalytic subunit alpha [K04345; EC 2.7.11.11]
  PRKACB (103008319): protein kinase cAMP-activated catalytic subunit beta [K04345; EC 2.7.11.11]
  EGFR (103017029): epidermal growth factor receptor [K04361; EC 2.7.10.1]
  GRB2 (103010512): growth factor receptor bound protein 2 [K04364]
  RAF1 (103014337): Raf-1 proto-oncogene, serine/threonine kinase [K04366; EC 2.7.11.1]
  MAP2K1 (103017381): mitogen-activated protein kinase kinase 1 [K04368; EC 2.7.12.2]
  MAP2K2 (103018627): mitogen-activated protein kinase kinase 2 [K04369; EC 2.7.12.2]
  MAPK1 (102999619): mitogen-activated protein kinase 1 [K04371; EC 2.7.11.24]
  MAPK3 (103002590): mitogen-activated protein kinase 3 [K04371; EC 2.7.11.24]
  ATF4 (103017770): activating transcription factor 4 [K04374]
  FOS (102997242): Fos proto-oncogene, AP-1 transcription factor subunit [K04379]
  JUN (103001311): transcription factor AP-1-like [K04448]
  103014668: transcription factor AP-1-like [K04448]
  ATF2 (102999133): activating transcription factor 2 [K04450]
  AKT3 (103002026): AKT serine/threonine kinase 3 [K04456; EC 2.7.11.1]
  AKT2 (103004139): AKT serine/threonine kinase 2 [K04456; EC 2.7.11.1]
  AKT1 (103013147): AKT serine/threonine kinase 1 [K04456; EC 2.7.11.1]
  GNAO1 (103011674): G protein subunit alpha o1 [K04534]
  GABBR2 (102997684): gamma-aminobutyric acid type B receptor subunit 2 [K04615]
  GABBR1 (103016984): gamma-aminobutyric acid type B receptor subunit 1 [K04615]
  GNAI3 (103008589): G protein subunit alpha i3 [K04630]
  GNAI2 (103010531): G protein subunit alpha i2 [K04630]
  GNAI1 (103017385): G protein subunit alpha i1 [K04630]
  103004158: neuroendocrine secretory protein 55-like [K04632]
  GNAS (103004432): GNAS complex locus [K04632]
  GNAQ (103018216): G protein subunit alpha q [K04634]
  SP1 (103010578): Sp1 transcription factor [K04684]
  ITPR1 (103010644): inositol 1,4,5-trisphosphate receptor type 1 [K04958]
  ITPR2 (103018280): inositol 1,4,5-trisphosphate receptor type 2 [K04959]
  ITPR3 (102999302): inositol 1,4,5-trisphosphate receptor type 3 [K04960]
  KCNJ3 (103017653): potassium voltage-gated channel subfamily J member 3 [K04997]
  KCNJ5 (103005183): potassium voltage-gated channel subfamily J member 5 [K04999]
  KCNJ6 (103014208): potassium voltage-gated channel subfamily J member 6 [K05000]
  KCNJ9 (103007029): potassium voltage-gated channel subfamily J member 9 [K05002]
  SRC (103001801): SRC proto-oncogene, non-receptor tyrosine kinase [K05704; EC 2.7.10.2]
  PLCB4 (102997432): phospholipase C beta 4 [K05858; EC 3.1.4.11]
  PLCB3 (103006361): phospholipase C beta 3 [K05858; EC 3.1.4.11]
  PLCB2 (103007077): phospholipase C beta 2 [K05858; EC 3.1.4.11]
  PLCB1 (103020805): phospholipase C beta 1 [K05858; EC 3.1.4.11]
  CREB1 (103017577): cAMP responsive element binding protein 1 [K05870]
  PRKCD (103000809): protein kinase C delta [K06068; EC 2.7.11.13]
  SHC1 (103015382): SHC adaptor protein 1 [K06279]
  102998388: keratin, type I cytoskeletal 18-like [K07604]
  KRT12 (103000447): keratin 20 [K07604]
  KRT40 (103000733): keratin 40 [K07604]
  KRT18 (103001834): keratin 18 [K07604]
  KRT32 (103002642): keratin 32 [K07604]
  KRT14 (103002917): keratin 14 [K07604]
  KRT16 (103003201): keratin 16 [K07604]
  KRT24 (103012307): keratin 24 [K07604]
  KRT23 (103013631): keratin 23 [K07604]
  KRT12 (103014187): keratin 12 [K07604]
  KRT33A (103015573): keratin 33A [K07604]
  103015851: keratin, type I cuticular Ha1-like [K07604]
  KRT36 (103016140): keratin 36 [K07604]
  KRT13 (103016427): keratin 13 [K07604]
  KRT19 (103016693): keratin 19 [K07604]
  KRT15 (103016977): keratin 15 [K07604]
  KRT17 (103017521): keratin 17 [K07604]
  KRAS (103015457): KRAS proto-oncogene, GTPase [K07827]
  NRAS (103004931): neuroblastoma RAS viral oncogene homolog [K07828]
  ADCY1 (102998650): adenylate cyclase 1 [K08041; EC 4.6.1.1]
  ADCY2 (103020085): adenylate cyclase 2 [K08042; EC 4.6.1.1]
  ADCY3 (103020845): adenylate cyclase 3 [K08043; EC 4.6.1.1]
  ADCY4 (103005549): adenylate cyclase 4 [K08044; EC 4.6.1.1]
  ADCY5 (103006764): adenylate cyclase 5 [K08045; EC 4.6.1.1]
  ADCY6 (103014094): adenylate cyclase 6 [K08046; EC 4.6.1.1]
  ADCY7 (102997912): adenylate cyclase 7 [K08047; EC 4.6.1.1]
  ADCY8 (103019172): adenylate cyclase 8 [K08048; EC 4.6.1.1]
  ADCY9 (103016058): adenylate cyclase 9 [K08049; EC 4.6.1.1]
  HBEGF (102998316): heparin binding EGF like growth factor [K08523]
  RARA (103009412): retinoic acid receptor alpha [K08527]
  ESR1 (103009601): estrogen receptor 1 [K08550]
  ESR2 (103014339): estrogen receptor 2 [K08551]
  PGR (103014805): progesterone receptor [K08556]
  TGFA (103010563): transforming growth factor alpha [K08774]
  CREB5 (103009193): cAMP responsive element binding protein 5 [K09047]
  CREB3L2 (102999898): cAMP responsive element binding protein 3 like 2 [K09048]
  CREB3 (103001736): cAMP responsive element binding protein 3 [K09048]
  CREB3L4 (103003868): cAMP responsive element binding protein 3 like 4 [K09048]
  CREB3L1 (103007680): cAMP responsive element binding protein 3 like 1 [K09048]
  CREB3L3 (103018056): cAMP responsive element binding protein 3 like 3 [K09048]
  ATF6B (103014625): activating transcription factor 6 beta [K09049]
  NCOA1 (103020002): nuclear receptor coactivator 1 [K09101; EC 2.3.1.48]
  HSP90B1 (103013472): heat shock protein 90 beta family member 1 [K09487]
  FKBP4 (103008387): FK506 binding protein 4 [K09571; EC 5.2.1.8]
  FKBP5 (103011826): FK506 binding protein 5 [K09571; EC 5.2.1.8]
  NCOA2 (103011177): nuclear receptor coactivator 2 [K11255]
  NCOA3 (103008665): nuclear receptor coactivator 3 [K11256; EC 2.3.1.48]
  NOS3 (103017861): nitric oxide synthase 3 [K13242; EC 1.14.13.39]
  SHC2 (103006868): SHC adaptor protein 2 [K17447]
  SHC3 (103017986): SHC adaptor protein 3 [K17448]
  SHC4 (102999132): SHC adaptor protein 4 [K17449]
  EBAG9 (103013493): estrogen receptor-binding fragment-associated gene 9 protein [K22455]
  TFF1 (102998952): trefoil factor 1 [K22456]
  GREB1 (103016411): growth regulating estrogen receptor binding 1 [K27477]
